Lipid IV(A) biosynthesis in Brucella oryzae

Class: Glycolipid biosynthesis. Proteins placed by automatic annotation (unreviewed entries).

Sub-pathway: lipid IV(A) from (3R)-3-hydroxytetradecanoyl-[acyl-carrier-protein] and UDP-N-acetyl-alpha-D-glucosamine
Step 1 of 6: acyl-[acyl-carrier-protein]--UDP-N-acetylglucosamine O-acyltransferase (EC 2.3.1.129). Genes: lpxA (C3731_14500, A0A2S7IY29)
  a (3R)-hydroxyacyl-[ACP] + UDP-N-acetyl-alpha-D-glucosamine = a UDP-3-O-[(3R)-3-hydroxyacyl]-N-acetyl-alpha-D-glucosamine + holo-[ACP] [RHEA:67812]
Step 2 of 6: UDP-3-O-acyl-N-acetylglucosamine deacetylase (EC 3.5.1.108). Genes: lpxC (C3731_12405, A0A2S7IZH2)
  a UDP-3-O-[(3R)-3-hydroxyacyl]-N-acetyl-alpha-D-glucosamine + H2O = a UDP-3-O-[(3R)-3-hydroxyacyl]-alpha-D-glucosamine + acetate [RHEA:67816]
Step 6 of 6: tetraacyldisaccharide 4'-kinase (EC 2.7.1.130). Genes: lpxK (C3731_09825, A0A2S7IZW9)
  a lipid A disaccharide + ATP = a lipid IVA + ADP + H(+) [RHEA:67840]
